Target: ZNF575
Organism: Homo sapiens
Evidence: text mining, prediction, high-throughput screens or automatic expansion of pathway diagrams; not curated as such by hand
Identifier: Q86XF7
Protein name: Zinc finger protein 575

Text-mined or predicted regulation:
Transcription factors without a cited paper, each regulates transcription of ZNF575: CTCF, E2F1, E2F4, EGR1, ESR1, ETS1, TFAP2C [PAZAR, DoRothEA confidence D]; STAT2 [ReMap, DoRothEA confidence D]